Biosynthesis of amino acids in Saccharomyces cerevisiae S288C (part 2 of 2)
Subsystem of ecMitoYeast_batch (mitoYeast-GEM), a genome-scale metabolic model of Saccharomyces cerevisiae S288C. It holds 263 reactions and 122 genes.

134. histidinol-phosphatase (No1)
   H2O + L-histidinol phosphate + 1.298e-07 holo_prot_P38635 => L-histidinol + phosphate  (cytoplasm)
   Genes: HIS2 [YFR025C]

135. histidinol dehydrogenase (No1)
   H2O + L-histidinol + 2 NAD + 7.9365e-06 holo_prot_P00815 => 3 H+ + L-histidine + 2 NADH  (cytoplasm)
   Genes: HIS4 [YCL030C]

136. phosphoserine phosphatase (L-serine) (No1)
   3-phospho-serine + H2O + 3.4549e-07 holo_prot_P42941 => L-serine + phosphate  (cytoplasm)
   Genes: SER2 [YGR208W]

137. phosphoglycerate dehydrogenase (No2)
   8.9318e-07 holo_prot_P40510 + pmet_r_0891 => 3-phospho-hydroxypyruvate + H+ + NADH  (cytoplasm)
   Genes: SER33 [YIL074C]

138. phosphoglycerate mutase (arm)
   3-phosphonato-D-glycerate(3-) => pmet_r_0893  (cytoplasm)
   Genes: YOR283W or GPM1 [YKL152C]

139. phosphoglycerate mutase (No1)
   3.3347e-07 holo_prot_Q12040 + pmet_r_0893 => 2-phospho-D-glyceric acid  (cytoplasm)
   Genes: YOR283W

140. enolase (arm)
   2-phospho-D-glyceric acid => pmet_r_0366  (cytoplasm)
   Genes: ERR2 [YPL281C] or ENO1 [YGR254W] or ENO2 [YHR174W] or ERR3 [YMR323W] or ERR1 [YOR393W]

141. enolase (No1)
   1.2077e-06 holo_prot_P0CX11 + pmet_r_0366 => H2O + phosphoenolpyruvate  (cytoplasm)
   Genes: ERR2 [YPL281C]

142. 3-deoxy-D-arabino-heptulosonate 7-phosphate synthetase (arm)
   D-erythrose 4-phosphate + H2O + phosphoenolpyruvate => pmet_r_0042  (cytoplasm)
   Genes: ARO4 [YBR249C] or ARO3 [YDR035W]

143. 3-deoxy-D-arabino-heptulosonate 7-phosphate synthetase (No1)
   2.2769e-06 holo_prot_P32449 + pmet_r_0042 => 7-phospho-2-dehydro-3-deoxy-D-arabino-heptonic acid + phosphate  (cytoplasm)
   Genes: ARO4 [YBR249C]

144. 3-dehydroquinate synthase (No1)
   7-phospho-2-dehydro-3-deoxy-D-arabino-heptonic acid + 8.9606e-07 holo_prot_P08566 => 3-dehydroquinate + phosphate  (cytoplasm)
   Genes: ARO1 [YDR127W]

145. 3-dehydroquinate dehydratase (No1)
   3-dehydroquinate + 8.9606e-07 holo_prot_P08566 => 3-dehydroshikimate + H2O  (cytoplasm)
   Genes: ARO1 [YDR127W]

146. shikimate dehydrogenase (No1)
   3-dehydroshikimate + H+ + NADPH + 2.898e-06 holo_prot_P08566 => NADP(+) + shikimate  (cytoplasm)
   Genes: ARO1 [YDR127W]

147. shikimate kinase (No1)
   ATP + shikimate + 4.6296e-06 holo_prot_P08566 => 3-phosphoshikimic acid + ADP + H+  (cytoplasm)
   Genes: ARO1 [YDR127W]

148. 3-phosphoshikimate 1-carboxyvinyltransferase (No1)
   3-phosphoshikimic acid + phosphoenolpyruvate + 8.2672e-06 holo_prot_P08566 => 5-O-(1-carboxyvinyl)-3-phosphoshikimic acid + phosphate  (cytoplasm)
   Genes: ARO1 [YDR127W]

149. chorismate synthase (No1)
   5-O-(1-carboxyvinyl)-3-phosphoshikimic acid + 0.00031928 holo_prot_P28777 => chorismate + phosphate  (cytoplasm)
   Genes: ARO2 [YGL148W]

150. chorismate mutase (No1)
   chorismate + 7.6947e-07 holo_prot_P32178 => prephenate  (cytoplasm)
   Genes: ARO7 [YPR060C]

151. prephenate dehydratase (No1)
   H+ + prephenate + 1.4378e-07 holo_prot_P32452 => CO2 + H2O + keto-phenylpyruvate  (cytoplasm)
   Genes: PHA2 [YNL316C]

152. 3-deoxy-D-arabino-heptulosonate 7-phosphate synthetase (No2)
   2.2769e-06 holo_prot_P14843 + pmet_r_0042 => 7-phospho-2-dehydro-3-deoxy-D-arabino-heptonic acid + phosphate  (cytoplasm)
   Genes: ARO3 [YDR035W]

153. pyruvate kinase (arm)
   ADP + H+ + phosphoenolpyruvate => pmet_r_0962  (cytoplasm)
   Genes: CDC19 [YAL038W] or PYK2 [YOR347C]

154. pyruvate kinase (No1)
   1.1973e-06 holo_prot_P00549 + pmet_r_0962 => ATP + pyruvate  (cytoplasm)
   Genes: CDC19 [YAL038W]

155. pyruvate kinase (No2)
   1.1973e-06 holo_prot_P52489 + pmet_r_0962 => ATP + pyruvate  (cytoplasm)
   Genes: PYK2 [YOR347C]

156. enolase (reversible) (arm)
   H2O + phosphoenolpyruvate => pmet_r_0366_REV  (cytoplasm)
   Genes: ERR2 [YPL281C] or ENO1 [YGR254W] or ENO2 [YHR174W] or ERR3 [YMR323W] or ERR1 [YOR393W]

157. enolase (reversible) (No1)
   8.1531e-06 holo_prot_P0CX11 + pmet_r_0366_REV => 2-phospho-D-glyceric acid  (cytoplasm)
   Genes: ERR2 [YPL281C]

158. phosphoglycerate mutase (reversible) (arm)
   2-phospho-D-glyceric acid => pmet_r_0893_REV  (cytoplasm)
   Genes: YOR283W or GPM1 [YKL152C]

159. phosphoglycerate mutase (reversible) (No1)
   3.3347e-07 holo_prot_Q12040 + pmet_r_0893_REV => 3-phosphonato-D-glycerate(3-)  (cytoplasm)
   Genes: YOR283W

160. phosphoglycerate kinase (reversible) (No1)
   3-phosphonato-D-glycerate(3-) + ATP + 5.1757e-07 holo_prot_P00560 => 1,3-bisphospho-D-glycerate + ADP  (cytoplasm)
   Genes: PGK1 [YCR012W]

161. glyceraldehyde-3-phosphate dehydrogenase (reversible) (arm)
   1,3-bisphospho-D-glycerate + H+ + NADH => pmet_r_0486_REV  (cytoplasm)
   Genes: TDH3 [YGR192C] or TDH1 [YJL052W] or TDH2 [YJR009C]

162. glyceraldehyde-3-phosphate dehydrogenase (reversible) (No1)
   3.0525e-05 holo_prot_P00359 + pmet_r_0486_REV => glyceraldehyde 3-phosphate + NAD + phosphate  (cytoplasm)
   Genes: TDH3 [YGR192C]

163. transaldolase (arm)
   glyceraldehyde 3-phosphate + sedoheptulose 7-phosphate => pmet_r_1048  (cytoplasm)
   Genes: NQM1 [YGR043C] or TAL1 [YLR354C]

164. transaldolase (No1)
   2.1368e-05 holo_prot_P53228 + pmet_r_1048 => D-erythrose 4-phosphate + D-fructose 6-phosphate  (cytoplasm)
   Genes: NQM1 [YGR043C]

165. transketolase 2 (arm)
   D-erythrose 4-phosphate + D-xylulose 5-phosphate => pmet_r_1050  (cytoplasm)
   Genes: TKL2 [YBR117C] or TKL1 [YPR074C]

166. transketolase 2 (No1)
   4.0258e-06 holo_prot_P33315 + pmet_r_1050 => D-fructose 6-phosphate + glyceraldehyde 3-phosphate  (cytoplasm)
   Genes: TKL2 [YBR117C]

167. phosphofructokinase (arm)
   ATP + D-fructose 6-phosphate => pmet_r_0886  (cytoplasm)
   Genes: PFK2 [YMR205C] or (PFK1 [YGR240C] and PFK2 [YMR205C])

168. phosphofructokinase (No1)
   7.7809e-07 holo_prot_P16862 + pmet_r_0886 => ADP + D-fructose 1,6-bisphosphate + H+  (cytoplasm)
   Genes: PFK2 [YMR205C]

169. fructose-bisphosphate aldolase (No1)
   D-fructose 1,6-bisphosphate + 8.547e-06 holo_prot_P14540 => dihydroxyacetone phosphate + glyceraldehyde 3-phosphate  (cytoplasm)
   Genes: FBA1 [YKL060C]

170. triose-phosphate isomerase (No1)
   dihydroxyacetone phosphate + 3.2067e-08 holo_prot_P00942 => glyceraldehyde 3-phosphate  (cytoplasm)
   Genes: TPI1 [YDR050C]

171. fructose-bisphosphate aldolase (reversible) (No1)
   dihydroxyacetone phosphate + glyceraldehyde 3-phosphate + 8.547e-06 holo_prot_P14540 => D-fructose 1,6-bisphosphate  (cytoplasm)
   Genes: FBA1 [YKL060C]

172. transketolase 1 (reversible) (arm)
   glyceraldehyde 3-phosphate + sedoheptulose 7-phosphate => pmet_r_1049_REV  (cytoplasm)
   Genes: TKL2 [YBR117C] or TKL1 [YPR074C]

173. transketolase 1 (reversible) (No1)
   4.0258e-06 holo_prot_P33315 + pmet_r_1049_REV => D-xylulose 5-phosphate + ribose-5-phosphate  (cytoplasm)
   Genes: TKL2 [YBR117C]

174. transketolase 1 (arm)
   D-xylulose 5-phosphate + ribose-5-phosphate => pmet_r_1049  (cytoplasm)
   Genes: TKL2 [YBR117C] or TKL1 [YPR074C]

175. transketolase 1 (No1)
   4.0258e-06 holo_prot_P33315 + pmet_r_1049 => glyceraldehyde 3-phosphate + sedoheptulose 7-phosphate  (cytoplasm)
   Genes: TKL2 [YBR117C]

176. transketolase 2 (reversible) (arm)
   D-fructose 6-phosphate + glyceraldehyde 3-phosphate => pmet_r_1050_REV  (cytoplasm)
   Genes: TKL2 [YBR117C] or TKL1 [YPR074C]

177. transketolase 2 (reversible) (No1)
   4.0258e-06 holo_prot_P33315 + pmet_r_1050_REV => D-erythrose 4-phosphate + D-xylulose 5-phosphate  (cytoplasm)
   Genes: TKL2 [YBR117C]

178. sedoheptulose 1,7-bisphosphate D-glyceraldehyde-3-phosphate-lyase (reversible) (No1)
   D-erythrose 4-phosphate + dihydroxyacetone phosphate => sedoheptulose 1,7-bisphosphate  (cytoplasm)
   Genes: FBA1 [YKL060C]

179. sedoheptulose 1,7-bisphosphate D-glyceraldehyde-3-phosphate-lyase (No1)
   sedoheptulose 1,7-bisphosphate => D-erythrose 4-phosphate + dihydroxyacetone phosphate  (cytoplasm)
   Genes: FBA1 [YKL060C]

180. transaldolase (reversible) (arm)
   D-erythrose 4-phosphate + D-fructose 6-phosphate => pmet_r_1048_REV  (cytoplasm)
   Genes: NQM1 [YGR043C] or TAL1 [YLR354C] Closed in the default model.

181. transaldolase (reversible) (No1)
   1.213e-05 holo_prot_P53228 + pmet_r_1048_REV => glyceraldehyde 3-phosphate + sedoheptulose 7-phosphate  (cytoplasm)
   Genes: NQM1 [YGR043C]

182. triose-phosphate isomerase (reversible) (No1)
   glyceraldehyde 3-phosphate + 3.2067e-08 holo_prot_P00942 => dihydroxyacetone phosphate  (cytoplasm)
   Genes: TPI1 [YDR050C]

183. D-fructose 1-phosphate D-glyceraldehyde-3-phosphate-lyase (reversible) (No1)
   D-glyceraldehyde + dihydroxyacetone phosphate => D-fructose 1-phosphate  (cytoplasm)
   Genes: FBA1 [YKL060C]

184. D-fructose 1-phosphate D-glyceraldehyde-3-phosphate-lyase (No1)
   D-fructose 1-phosphate => D-glyceraldehyde + dihydroxyacetone phosphate  (cytoplasm)
   Genes: FBA1 [YKL060C]

185. phosphofructokinase (s7p) (arm)
   ATP + sedoheptulose 7-phosphate => pmet_r_0887  (cytoplasm)
   Genes: PFK2 [YMR205C] or (PFK1 [YGR240C] and PFK2 [YMR205C])

186. phosphofructokinase (s7p) (No1)
   7.7809e-07 holo_prot_P16862 + pmet_r_0887 => ADP + H+ + sedoheptulose 1,7-bisphosphate  (cytoplasm)
   Genes: PFK2 [YMR205C]

187. sedoheptulose bisphosphatase (No1)
   sedoheptulose 1,7-bisphosphate + 6.6138e-05 holo_prot_P36136 => phosphate + sedoheptulose 7-phosphate  (cytoplasm)
   Genes: SHB17 [YKR043C]

188. phosphofructokinase (s7p) (No2)
   4.3268e-07 holo_prot_P16861 + 4.3268e-07 holo_prot_P16862 + pmet_r_0887 => ADP + H+ + sedoheptulose 1,7-bisphosphate  (cytoplasm)
   Genes: PFK1 [YGR240C] and PFK2 [YMR205C]

189. transaldolase (reversible) (No2)
   3.7037e-06 holo_prot_P15019 + pmet_r_1048_REV => glyceraldehyde 3-phosphate + sedoheptulose 7-phosphate  (cytoplasm)
   Genes: TAL1 [YLR354C]

190. ribulose 5-phosphate 3-epimerase (reversible) (No1)
   D-xylulose 5-phosphate + 2.4474e-06 holo_prot_P46969 => D-ribulose 5-phosphate  (cytoplasm)
   Genes: RPE1 [YJL121C]

191. ribose-5-phosphate isomerase (No1)
   D-ribulose 5-phosphate + 2.8935e-05 holo_prot_Q12189 => ribose-5-phosphate  (cytoplasm)
   Genes: RKI1 [YOR095C]

192. phosphoribosylpyrophosphate synthetase (arm)
   ATP + ribose-5-phosphate => pmet_r_0916  (cytoplasm)
   Genes: (PRS1 [YKL181W] and PRS2 [YER099C]) or (PRS1 [YKL181W] and PRS3 [YHL011C]) or (PRS1 [YKL181W] and PRS4 [YBL068W]) or (PRS2 [YER099C] and PRS5 [YOL061W]) or (PRS4 [YBL068W] and PRS5 [YOL061W])

193. phosphoribosylpyrophosphate synthetase (No1)
   0.00042088 holo_prot_P32895 + 0.00042088 holo_prot_P38620 + pmet_r_0916 => AMP + H+ + PRPP  (cytoplasm)
   Genes: PRS1 [YKL181W] and PRS2 [YER099C]

194. ATP phosphoribosyltransferase (No1)
   ATP + PRPP + 0.00010288 holo_prot_P00498 => 5-phosphoribosyl-ATP + diphosphate  (cytoplasm)
   Genes: HIS1 [YER055C]

195. phosphoribosyl-ATP pyrophosphatase (No1)
   5-phosphoribosyl-ATP + H2O + 9.7142e-08 holo_prot_P00815 => 1-(5-phosphoribosyl)-5'-AMP + diphosphate + H+  (cytoplasm)
   Genes: HIS4 [YCL030C]

196. phosphoribosyl-AMP cyclohydrolase (No1)
   1-(5-phosphoribosyl)-5'-AMP + H2O + 9.7142e-08 holo_prot_P00815 => 1-(5-phospho-D-ribosyl)-5-[(5-phospho-D-ribosylamino)methylideneamino]imidazole-4-carboxamide  (cytoplasm)
   Genes: HIS4 [YCL030C]

197. 1-(5-phosphoribosyl)-5-[(5-phosphoribosylamino)methylideneamino)imidazole-4-carboxamide isomerase (No1)
   1-(5-phospho-D-ribosyl)-5-[(5-phospho-D-ribosylamino)methylideneamino]imidazole-4-carboxamide + 8.6806e-06 holo_prot_P40545 => 5-[(5-phospho-1-deoxy-D-ribulos-1-ylamino)methylideneamino]-1-(5-phospho-D-ribosyl)imidazole-4-carboxamide  (cytoplasm)
   Genes: HIS6 [YIL020C]

198. Imidazole-glycerol-3-phosphate synthase (No1)
   5-[(5-phospho-1-deoxy-D-ribulos-1-ylamino)methylideneamino]-1-(5-phospho-D-ribosyl)imidazole-4-carboxamide + L-glutamine + 2.0129e-06 holo_prot_P33734 => AICAR + D-erythro-1-(imidazol-4-yl)glycerol 3-phosphate + H+ + L-glutamate  (cytoplasm)
   Genes: HIS7 [YBR248C]

199. imidazoleglycerol-phosphate dehydratase (No1)
   D-erythro-1-(imidazol-4-yl)glycerol 3-phosphate + 2.7778e-07 holo_prot_P06633 => 3-(imidazol-4-yl)-2-oxopropyl dihydrogen phosphate + H2O  (cytoplasm)
   Genes: HIS3 [YOR202W]

200. phosphoribosylpyrophosphate synthetase (No2)
   0.00042088 holo_prot_P32895 + 0.00042088 holo_prot_P38689 + pmet_r_0916 => AMP + H+ + PRPP  (cytoplasm)
   Genes: PRS1 [YKL181W] and PRS3 [YHL011C]

201. phosphoribosylpyrophosphate synthetase (No3)
   0.00042088 holo_prot_P32895 + 0.00042088 holo_prot_P38063 + pmet_r_0916 => AMP + H+ + PRPP  (cytoplasm)
   Genes: PRS1 [YKL181W] and PRS4 [YBL068W]

202. phosphoribosylpyrophosphate synthetase (No4)
   0.00042088 holo_prot_P38620 + 0.00042088 holo_prot_Q12265 + pmet_r_0916 => AMP + H+ + PRPP  (cytoplasm)
   Genes: PRS2 [YER099C] and PRS5 [YOL061W]

203. phosphoribosylpyrophosphate synthetase (No5)
   0.00042088 holo_prot_P38063 + 0.00042088 holo_prot_Q12265 + pmet_r_0916 => AMP + H+ + PRPP  (cytoplasm)
   Genes: PRS4 [YBL068W] and PRS5 [YOL061W]

204. ribose-5-phosphate isomerase (reversible) (No1)
   ribose-5-phosphate + 2.8935e-05 holo_prot_Q12189 => D-ribulose 5-phosphate  (cytoplasm)
   Genes: RKI1 [YOR095C]

205. ribulose 5-phosphate 3-epimerase (No1)
   D-ribulose 5-phosphate + 2.4474e-06 holo_prot_P46969 => D-xylulose 5-phosphate  (cytoplasm)
   Genes: RPE1 [YJL121C]

206. transketolase 2 (reversible) (No2)
   4.0258e-06 holo_prot_P23254 + pmet_r_1050_REV => D-erythrose 4-phosphate + D-xylulose 5-phosphate  (cytoplasm)
   Genes: TKL1 [YPR074C]

207. transketolase 1 (No2)
   4.0258e-06 holo_prot_P23254 + pmet_r_1049 => glyceraldehyde 3-phosphate + sedoheptulose 7-phosphate  (cytoplasm)
   Genes: TKL1 [YPR074C]

208. transketolase 1 (reversible) (No2)
   4.0258e-06 holo_prot_P23254 + pmet_r_1049_REV => D-xylulose 5-phosphate + ribose-5-phosphate  (cytoplasm)
   Genes: TKL1 [YPR074C]

209. phosphofructokinase (No2)
   4.3268e-07 holo_prot_P16861 + 4.3268e-07 holo_prot_P16862 + pmet_r_0886 => ADP + D-fructose 1,6-bisphosphate + H+  (cytoplasm)
   Genes: PFK1 [YGR240C] and PFK2 [YMR205C]

210. transketolase 2 (No2)
   4.0258e-06 holo_prot_P23254 + pmet_r_1050 => D-fructose 6-phosphate + glyceraldehyde 3-phosphate  (cytoplasm)
   Genes: TKL1 [YPR074C]

211. transaldolase (No2)
   7.8027e-06 holo_prot_P15019 + pmet_r_1048 => D-erythrose 4-phosphate + D-fructose 6-phosphate  (cytoplasm)
   Genes: TAL1 [YLR354C]

212. glyceraldehyde-3-phosphate dehydrogenase (reversible) (No2)
   9.57854e-06 holo_prot_P00360 + pmet_r_0486_REV => glyceraldehyde 3-phosphate + NAD + phosphate  (cytoplasm)
   Genes: TDH1 [YJL052W]

213. glyceraldehyde-3-phosphate dehydrogenase (reversible) (No3)
   1.66334e-05 holo_prot_P00358 + pmet_r_0486_REV => glyceraldehyde 3-phosphate + NAD + phosphate  (cytoplasm)
   Genes: TDH2 [YJR009C]

214. phosphoglycerate mutase (reversible) (No2)
   4.8225e-07 holo_prot_P00950 + pmet_r_0893_REV => 3-phosphonato-D-glycerate(3-)  (cytoplasm)
   Genes: GPM1 [YKL152C]

215. enolase (reversible) (No2)
   1.20773e-06 holo_prot_P00924 + pmet_r_0366_REV => 2-phospho-D-glyceric acid  (cytoplasm)
   Genes: ENO1 [YGR254W]

216. enolase (reversible) (No3)
   3.9124e-06 holo_prot_P00925 + pmet_r_0366_REV => 2-phospho-D-glyceric acid  (cytoplasm)
   Genes: ENO2 [YHR174W]

217. enolase (reversible) (No4)
   8.1531e-06 holo_prot_P42222 + pmet_r_0366_REV => 2-phospho-D-glyceric acid  (cytoplasm)
   Genes: ERR3 [YMR323W]

218. enolase (reversible) (No5)
   8.1531e-06 holo_prot_P0CX10 + pmet_r_0366_REV => 2-phospho-D-glyceric acid  (cytoplasm)
   Genes: ERR1 [YOR393W]

219. enolase (No2)
   1.20773e-06 holo_prot_P00924 + pmet_r_0366 => H2O + phosphoenolpyruvate  (cytoplasm)
   Genes: ENO1 [YGR254W]

220. enolase (No3)
   3.9124e-06 holo_prot_P00925 + pmet_r_0366 => H2O + phosphoenolpyruvate  (cytoplasm)
   Genes: ENO2 [YHR174W]

221. enolase (No4)
   1.2077e-06 holo_prot_P42222 + pmet_r_0366 => H2O + phosphoenolpyruvate  (cytoplasm)
   Genes: ERR3 [YMR323W]

222. enolase (No5)
   1.2077e-06 holo_prot_P0CX10 + pmet_r_0366 => H2O + phosphoenolpyruvate  (cytoplasm)
   Genes: ERR1 [YOR393W]

223. phosphoglycerate mutase (No2)
   4.8225e-07 holo_prot_P00950 + pmet_r_0893 => 2-phospho-D-glyceric acid  (cytoplasm)
   Genes: GPM1 [YKL152C]

224. glyceraldehyde-3-phosphate dehydrogenase (No2)
   9.57854e-06 holo_prot_P00360 + pmet_r_0486 => 1,3-bisphospho-D-glycerate + H+ + NADH  (cytoplasm)
   Genes: TDH1 [YJL052W]

225. glyceraldehyde-3-phosphate dehydrogenase (No3)
   1.66334e-05 holo_prot_P00358 + pmet_r_0486 => 1,3-bisphospho-D-glycerate + H+ + NADH  (cytoplasm)
   Genes: TDH2 [YJR009C]

226. L-aminoadipate-semialdehyde dehydrogenase (NADPH) (No1)
   ATP + H+ + L-2-aminoadipate + NADPH + 6.6613e-06 holo_prot_P07702 + 6.6613e-06 holo_prot_P50113 => AMP + diphosphate + L-allysine + NADP(+)  (cytoplasm)
   Genes: LYS2 [YBR115C] and LYS5 [YGL154C]

227. 2-aminoadipate transaminase (No2)
   2.3148e-07 holo_prot_P53090 + pmet_r_0018 => 2-oxoglutarate + L-2-aminoadipate  (cytoplasm)
   Genes: ARO8 [YGL202W]

228. 2-aminoadipate transaminase (No3)
   1.8038e-07 holo_prot_P47039 + pmet_r_0018 => 2-oxoglutarate + L-2-aminoadipate  (cytoplasm)
   Genes: BNA3 [YJL060W]

229. argininosuccinate synthase (No1)
   ATP + L-aspartate + L-citrulline + 1.6101e-05 holo_prot_P22768 => (N(omega)-L-arginino)succinic acid + AMP + diphosphate + H+  (cytoplasm)
   Genes: ARG1 [YOL058W]

230. argininosuccinate lyase (No1)
   (N(omega)-L-arginino)succinic acid + 9.4805e-08 holo_prot_P04076 => fumarate + L-arginine  (cytoplasm)
   Genes: ARG4 [YHR018C]

231. argininosuccinate lyase (reversible) (No1)
   fumarate + L-arginine + 9.4805e-08 holo_prot_P04076 => (N(omega)-L-arginino)succinic acid  (cytoplasm)
   Genes: ARG4 [YHR018C]

232. argininosuccinate synthase (reversible) (No1)
   (N(omega)-L-arginino)succinic acid + AMP + diphosphate + H+ + 1.6101e-05 holo_prot_P22768 => ATP + L-aspartate + L-citrulline  (cytoplasm)
   Genes: ARG1 [YOL058W]

233. aspartate kinase (No1)
   ATP + L-aspartate + 1.2237e-06 holo_prot_P10869 => 4-phospho-L-aspartate + ADP  (cytoplasm)
   Genes: HOM3 [YER052C]

234. aspartate-semialdehyde dehydrogenase (No1)
   4-phospho-L-aspartate + H+ + NADPH + 1.4635e-06 holo_prot_P13663 => L-aspartate 4-semialdehyde + NADP(+) + phosphate  (cytoplasm)
   Genes: HOM2 [YDR158W]

235. homoserine dehydrogenase (NADH) (No1)
   H+ + L-aspartate 4-semialdehyde + NADH + 1.2302e-05 holo_prot_P31116 => L-homoserine + NAD  (cytoplasm)
   Genes: HOM6 [YJR139C]

236. homoserine kinase (No1)
   ATP + L-homoserine + 6.8083e-06 holo_prot_P17423 => ADP + H+ + O-phospho-L-homoserine  (cytoplasm)
   Genes: THR1 [YHR025W]

237. threonine synthase (No1)
   H2O + O-phospho-L-homoserine + 6.8083e-08 holo_prot_P16120 => L-threonine + phosphate  (cytoplasm)
   Genes: THR4 [YCR053W]

238. L-threonine deaminase (No1)
   L-threonine + 2.6455e-05 holo_prot_P25379 => 2-oxobutanoate + ammonium  (cytoplasm)
   Genes: CHA1 [YCL064C]

239. threonine aldolase (No1)
   L-threonine + 6.4599e-06 holo_prot_P37303 => acetaldehyde + L-glycine  (cytoplasm)
   Genes: GLY1 [YEL046C]

240. homoserine dehydrogenase (NADP) (No1)
   H+ + L-aspartate 4-semialdehyde + NADPH + 1.2302e-05 holo_prot_P31116 => L-homoserine + NADP(+)  (cytoplasm)
   Genes: HOM6 [YJR139C]

241. arginase (No1)
   H2O + L-arginine + 0.0010288 holo_prot_P00812 => ornithine + urea  (cytoplasm)
   Genes: CAR1 [YPL111W]

242. ornithine carbamoyltransferase (No1)
   carbamoyl phosphate + ornithine + 3.3875e-06 holo_prot_P05150 => H+ + L-citrulline + phosphate  (cytoplasm)
   Genes: ARG3 [YJL088W]

243. pyruvate carboxylase (No2)
   4.6296e-06 holo_prot_P11154 + pmet_r_0958 => ADP + H+ + oxaloacetate + phosphate  (cytoplasm)
   Genes: PYC1 [YGL062W]

244. cystathionine b-lyase (No2)
   0.00030525 holo_prot_P53101 + pmet_r_0308 => ammonium + L-homocysteine + pyruvate  (cytoplasm)
   Genes: STR3 [YGL184C]

245. cysteine synthase (No2)
   1.1973e-06 holo_prot_P53206 + pmet_r_0312 => acetate + H+ + L-cysteine  (cytoplasm)
   Genes: MCY1 [YGR012W]

246. homocitrate synthase (No1)
   2-oxoglutarate [nucleus] + acetyl-CoA [nucleus] + H2O [nucleus] + 0.00045021 holo_prot_P48570 [mitochondrion] => CoA [nucleus] + H+ [nucleus] + homocitrate [nucleus]
   Genes: LYS20 [YDL182W]

247. isocitrate dehydrogenase (NADP+), peroxisomal (No1)
   isocitrate [peroxisome] + NADP(+) [peroxisome] + 4.7646e-06 holo_prot_P53982 [cytoplasm] => 2-oxoglutarate [peroxisome] + CO2 [peroxisome] + NADPH [peroxisome]
   Genes: IDP3 [YNL009W]

248. aspartate transaminase (No1)
   2-oxoglutarate [peroxisome] + L-aspartate [peroxisome] + 8.6266e-07 holo_prot_P23542 [cytoplasm] => L-glutamate [peroxisome] + oxaloacetate [peroxisome]
   Genes: AAT2 [YLR027C]

249. tyrosine transaminase (No1)
   3-(4-hydroxyphenyl)pyruvate [peroxisome] + L-glutamate [peroxisome] + 4.1459e-07 holo_prot_P23542 [cytoplasm] => 2-oxoglutarate [peroxisome] + L-tyrosine [peroxisome]
   Genes: AAT2 [YLR027C]

250. L-erythro-4-hydroxyglutamate:2-oxoglutarate aminotransferase (No1)
   2-oxoglutarate [peroxisome] + erythro-4-hydroxy-L-glutamic acid [peroxisome] + 8.6266e-07 holo_prot_P23542 [cytoplasm] => 4-hydroxy-2-oxoglutarate [peroxisome] + L-glutamate [peroxisome]
   Genes: AAT2 [YLR027C]

251. aspartate transaminase (reversible) (No1)
   L-glutamate [peroxisome] + oxaloacetate [peroxisome] + 4.8393e-07 holo_prot_P23542 [cytoplasm] => 2-oxoglutarate [peroxisome] + L-aspartate [peroxisome]
   Genes: AAT2 [YLR027C]

252. citrate synthase, peroxisomal (No1)
   acetyl-CoA [peroxisome] + H2O [peroxisome] + oxaloacetate [peroxisome] + 2.4802e-05 holo_prot_P08679 [cytoplasm] => citrate [peroxisome] + CoA [peroxisome] + H+ [peroxisome]
   Genes: CIT2 [YCR005C]

253. L-allo-threonine aldolase (No1)
   L-allothreonine + 6.4599e-06 holo_prot_P37303 => acetaldehyde + L-glycine  (cytoplasm)
   Genes: GLY1 [YEL046C]

254. L-hydroxyproline reductase (NADP) (No1)
   1-pyrroline-3-hydroxy-5-carboxylic acid + 2 H+ + NADPH + 4.0026e-07 holo_prot_P32263 => L-proline + NADP(+)  (cytoplasm)
   Genes: PRO3 [YER023W]

255. L-threonine deaminase (arm)
   L-threonine => pmet_r_0693  (mitochondrion)
   Genes: ILV1 [YER086W] or CHA1 [YCL064C]

256. L-threonine deaminase (No1)
   9.6787e-07 holo_prot_P00927 + pmet_r_0693 => 2-oxobutanoate + ammonium  (mitochondrion)
   Genes: ILV1 [YER086W]

257. L-threonine deaminase (No2)
   2.6455e-05 holo_prot_P25379 + pmet_r_0693 => 2-oxobutanoate + ammonium  (mitochondrion)
   Genes: CHA1 [YCL064C]

258. O-acetylhomoserine (thiol)-lyase (No1)
   methanethiol + O-acetyl-L-homoserine + 1.1574e-06 holo_prot_P06106 => acetate + H+ + L-methionine  (cytoplasm)
   Genes: MET17 [YLR303W]

259. O-acetylhomoserine (thiol)-lyase (No1)
   hydrogen sulfide + O-acetyl-L-homoserine + 2.3148e-05 holo_prot_P06106 => acetate + H+ + L-homocysteine  (cytoplasm)
   Genes: MET17 [YLR303W]

260. pyrroline-5-carboxylate reductase (No1)
   1-pyrroline-5-carboxylate + 2 H+ + NADPH + 4.0026e-07 holo_prot_P32263 => L-proline + NADP(+)  (cytoplasm)
   Genes: PRO3 [YER023W]

261. raffinose invertase (No1)
   raffinose [extracellular] + 8.6806e-06 holo_prot_P40545 [cytoplasm] => D-fructose [extracellular] + melibiose [extracellular]
   Genes: HIS6 [YIL020C]

262. glycine hydroxymethyltransferase (No1)
   L-serine + THF + 1.8519e-05 holo_prot_P37292 => 5,10-methylenetetrahydrofolate + H2O + L-glycine  (mitochondrion)
   Genes: SHM1 [YBR263W]

263. glycine hydroxymethyltransferase (reversible) (No1)
   5,10-methylenetetrahydrofolate + H2O + L-glycine + 1.7581e-05 holo_prot_P37292 => L-serine + THF  (mitochondrion)
   Genes: SHM1 [YBR263W]